# Multi-process regulation > PEB protein-dependent signalling > regulatory protein (PEBP)

Organism: Ceratophyllum demersum
Source: MapMan bin assignment (PLAZA 5.0)

Genes assigned to this bin (15):
- CDE09G0072
- CDE04G0197
- CDE04G1323
- CDE07G0153
- CDE04G2275
- CDE07G1997
- CDE04G2967
- CDE04G3088
- CDE08G0342
- CDE05G0938
- CDE02G4747
- CDE04G2824
- CDE07G1490
- CDE04G0870
- CDE12G0184

Identifier: 27.8.1
Parent bin: Multi-process regulation > PEB protein-dependent signalling
